MapMan bin: Chromatin organisation > nucleosome remodeling > other chromatin remodeling activities
Species: Lupinus albus
Database: MapMan bin assignment (PLAZA 5.0)
Identifier: 12.4.8
Parent bin: Chromatin organisation > nucleosome remodeling
Child terms with annotated genes: Chromatin organisation > nucleosome remodeling > other chromatin remodeling activities > Rad54-like group (2); Chromatin organisation > nucleosome remodeling > other chromatin remodeling activities > SSO1653-like group (6); Chromatin organisation > nucleosome remodeling > other chromatin remodeling activities > Rad5/16-like group (9); Chromatin organisation > nucleosome remodeling > other chromatin remodeling activities > SMARCAL1-like group (2)

Chromatin organisation > nucleosome remodeling > other chromatin remodeling activities > Rad54-like group (2):
- Lalb_Chr05g0210731
- Lalb_Chr06g0168221

Chromatin organisation > nucleosome remodeling > other chromatin remodeling activities > SSO1653-like group (6):
- Lalb_Chr01g0000141
- Lalb_Chr17g0344711
- Lalb_Chr01g0005161
- Lalb_Chr04g0264091
- Lalb_Chr12g0203051
- Lalb_Chr02g0152571

Chromatin organisation > nucleosome remodeling > other chromatin remodeling activities > Rad5/16-like group (9):
Lalb_Chr01g0005721 Lalb_Chr02g0143741 Lalb_Chr05g0218291 Lalb_Chr06g0164041 Lalb_Chr14g0374271 Lalb_Chr15g0089931 Lalb_Chr16g0383481 Lalb_Chr21g0307081 Lalb_Chr22g0357741

Chromatin organisation > nucleosome remodeling > other chromatin remodeling activities > SMARCAL1-like group (2):
Lalb_Chr13g0299021, Lalb_Chr22g0355251
